Butanoate metabolism in Thermaerobacter subterraneus DSM 13965

Class: Lipid metabolism. Proteins placed by automatic annotation (unreviewed entries).

Other members. Genes: ThesuDRAFT_00738 (K6Q223)
